Menaquinone biosynthesis in candidate division MSBL1 archaeon SCGC-AAA382A20

Class: Quinol/quinone metabolism. Proteins placed by automatic annotation (unreviewed entries).

Other members. Genes: AKJ51_05060 (A0A133VG68)
